Glycine cleavage in Haemophilus influenzae 477

Genome GCF_000931575.1 (Gammaproteobacteria); 1 of 5 orthologous groups present.

- Lpd, Dihydrolipoyl dehydrogenase (COG1249; EC 1.8.1.4): NTHI477_RS02045 (WP_005663527.1, 474 aa), NTHI477_RS05915 (WP_042594581.1, 456 aa)
  N(6)-[(R)-dihydrolipoyl]-L-lysyl-[protein] + NAD(+) = N(6)-[(R)-lipoyl]-L-lysyl-[protein] + NADH + H(+)
Not found in this genome: GcvP1 (COG0403), GcvP2 (COG1003), GcvT (COG0404), GcvH (COG0509)
